# Neuroactive ligand-receptor interaction - Leptidea sinapis (Wood White)
KEGG pathway lsin04080
Organism: Leptidea sinapis (Wood White) (Eukaryotes > Animals > Insects > Lepidoptera)
Derived from the reference map by orthology, which does not show that the pathway is active here.
Class: Environmental Information Processing > Signaling molecules and interaction

## Interactions and regulation (reference wiring, genes placed by orthology)
Acetylcholine activates mAChR-B/mAChR-A/mAChR-C.
L-Adrenaline/L-Noradrenaline activates 126964710 [ADRA1A].
Dopamine activates Dopr1 group (Dopr1, Dopr2, 126964506 [DRD2], 126964513 [DRD2]).
Calcitonin activates Dh31-R.
N-Acetylaspartylglutamate activates Nmdar1/Nmdar2.
4-Aminobutanoate activates Lcch3/Rdl/126979122 [GABRB].
Serotonin activates Ser-4 group (Ser-4, TAR2, 126972809 [HTR1], 5-HT2A, 126970945 [HTR2], 5-HT2B, 126979362 [HTR7], 126979363 [HTR7]).
L-Glutamate activates Nmdar1 group (Nmdar1, Nmdar2, 126978681 [GRIA3], 126978683 [GRIA3]).
L-Aspartate activates Nmdar1 group.
L-Cysteate activates Nmdar1 group.
L-Homocysteic acid activates Nmdar1 group.
Gpa2/Gpb5 activates Lgr1.
Glycine activates pHCl-1/126967551 [GLRB].
beta-Alanine activates pHCl-1/126967551 [GLRB].
Taurine activates pHCl-1/126967551 [GLRB].
Bombesin activates NGR-A14 group (NGR-A14, 126973889 [BRS3], 126973890 [BRS3], 126973891 [BRS3], 126973897 [BRS3]).
Porphyrin activates 126972313 [TSPO]/126972315 [TSPO].
Adenosine activates AdoR.
4-Aminobutanoate activates GABA-B-R1/GABA-B-R2.
Progesterone activates Pgrmc2/126976976 [PGRMC1_2].
Progesterone activates Pgrmc2/126976976 [PGRMC1_2].

## Genes
mAChR-B (126967157): muscarinic acetylcholine receptor M4 [K04131]
mAChR-A (126974424): muscarinic acetylcholine receptor DM1 [K04131]
mAChR-C (126965386): D(3) dopamine receptor [K04134]
126964710: octopamine receptor-like [K04135]
Dopr1 (126979552): dopamine receptor 1-like [K04144]
126964506: dopamine D2-like receptor [K04145]
126964513: dopamine D2-like receptor [K04145]
Dopr2 (126970521): dopamine receptor 2-like [K04148]
Ser-4 (126970491): 5-hydroxytryptamine receptor-like [K04153]
126972809: 5-hydroxytryptamine receptor [K04153]
TAR2 (126979752): octopamine receptor 1-like [K04153]
5-HT2A (126965847): 5-hydroxytryptamine receptor 2A-like isoform X1 [K04157]
126970945: D(2)-like dopamine receptor [K04157]
5-HT2B (126979403): 5-hydroxytryptamine receptor 2C [K04157]
126979362: 5-hydroxytryptamine receptor 1-like isoform X1 [K04163]
126979363: 5-hydroxytryptamine receptor 1-like isoform X1 [K04163]
NGR-A14 (126965978): neuropeptide CCHamide-2 receptor-like [K04170]
126973889: neuropeptide CCHamide-1 receptor-like isoform X1 [K04170]
126973890: neuropeptide CCHamide-1 receptor-like isoform X1 [K04170]
126973891: neuropeptide CCHamide-1 receptor-like isoform X1 [K04170]
126973897: neuropeptide CCHamide-1 receptor-like [K04170]
NGR-A9 (126977018): cholecystokinin receptor-like [K04194]
Pbanr (126971616): pyrokinin-1 receptor-like isoform X1 [K05052]
Dhr-1 (126971619): pyrokinin-1 receptor-like isoform X1 [K05052]
126971652: neuromedin-U receptor 1-like isoform X1 [K05052]
NGR-A27 (126978135): neuropeptides capa receptor-like isoform X1 [K05052]
NGR-A25 (126978150): neuropeptides capa receptor-like [K05052]
NGR-A2 (126971891): neuropeptides capa receptor-like [K05053]
BomSIFR (126969339): neuropeptide SIFamide receptor-like [K08375]
NGR-A12 (126972981): neuropeptide FF receptor 2-like isoform X1 [K08375]
NGR-A30 (126976627): cardioacceleratory peptide receptor-like [K08376]
NGR-A26 (126976712): cardioacceleratory peptide receptor-like isoform X1 [K08376]
NGR-A5 (126967635): orexin/Hypocretin receptor type 1-like [K04239]
NGR-A16 (126967651): orexin/Hypocretin receptor type 1-like [K04239]
NGR-A35 (126972986): QRFP-like peptide receptor isoform X1 [K04239]
NGR-A33 (126965613): tachykinin-like peptides receptor 86C [K04224]
NGR-A32 (126967192): tachykinin-like peptides receptor 86C isoform X1 [K04224]
NGR-A24 (126979885): tachykinin-like peptides receptor 99D [K04224]
126967227: trypsin 5G1-like [K01312; EC 3.4.21.4]
126967841: trypsin-2-like [K01312; EC 3.4.21.4]
126967869: trypsin alpha-3-like [K01312; EC 3.4.21.4]
126970173: trypsin, alkaline C-like [K01312; EC 3.4.21.4]
126970180: trypsin-like [K01312; EC 3.4.21.4]
126970185: trypsin CFT-1-like [K01312; EC 3.4.21.4]
126970466: trypsin-like isoform X1 [K01312; EC 3.4.21.4]
126970470: trypsin-like [K01312; EC 3.4.21.4]
126970471: trypsin alpha-3-like [K01312; EC 3.4.21.4]
126970472: trypsin 5G1-like isoform X1 [K01312; EC 3.4.21.4]
126976040: trypsin-7-like [K01312; EC 3.4.21.4]
126977096: trypsin 3A1-like [K01312; EC 3.4.21.4]
126977307: trypsin CFT-1-like [K01312; EC 3.4.21.4]
126977374: trypsin CFT-1-like [K01312; EC 3.4.21.4]
126977849: trypsin, alkaline A-like [K01312; EC 3.4.21.4]
126979354: vitellin-degrading protease-like [K01312; EC 3.4.21.4]
Gpa2 (126971703): thyrostimulin alpha-2 subunit [K25483]
Gpb5 (126971708): glycoprotein hormone beta-5 [K25484]
Lgr1 (126979157): lutropin-choriogonadotropic hormone receptor-like [K04249]
AdoR (126967558): adenosine receptor A3 [K04266]
Dh31-R (126979554): calcitonin gene-related peptide type 1 receptor [K04577]
Dh44-R2 (126976841): diuretic hormone receptor [K04578]
GABA-B-R1 (126965760): gamma-aminobutyric acid type B receptor subunit 1 [K04615]
GABA-B-R2 (126970128): gamma-aminobutyric acid type B receptor subunit 2 [K04615]
Nmdar1 (126970507): glutamate [NMDA] receptor subunit 1 [K05208]
Nmdar2 (126964967): glutamate receptor ionotropic, NMDA 2B [K05210]
Lcch3 (126973799): gamma-aminobutyric acid receptor subunit beta-like [K05181]
Rdl (126978690): gamma-aminobutyric acid receptor subunit beta isoform X1 [K05181]
126979122: gamma-aminobutyric acid receptor subunit beta-like [K05181]
126978681: glutamate receptor 1-like isoform X1 [K05199]
126978683: glutamate receptor 1-like [K05199]
pHCl-1 (126965007): glutamate-gated chloride channel isoform X1 [K05195]
126967551: glycine receptor subunit alpha-4-like isoform X1 [K05196]
126972313: translocator protein-like isoform X1 [K05770]
126972315: translocator protein-like [K05770]
Pgrmc2 (126976975): membrane-associated progesterone receptor component 1 [K17278]
126976976: membrane-associated progesterone receptor component 1-like [K17278]
